Pathway: Lipopolysaccharide biosynthesis - Enterobacter adelaidei
KEGG pathway eax00540
Organism: Enterobacter adelaidei (Prokaryotes > Bacteria > Enterobacteria > Enterobacter)
The steps and any description are KEGG's general ones. This genome's genes are matched to them by orthology.
Only part of this genome's gene assignments is listed here.
Class: Metabolism > Glycan biosynthesis and metabolism

[KDO2-lipid A biosynthesis, Raetz pathway, LpxL-LpxM type (module M00060, complete in this genome)]
(1) UDP-N-acetyl-alpha-D-glucosamine => UDP-3-O-(3-hydroxytetradecanoyl)-N-acetylglucosamine. (3R)-3-Hydroxytetradecanoyl-[acyl-carrier protein] + UDP-N-acetyl-alpha-D-glucosamine <=> Acyl-carrier protein + UDP-3-O-(3-hydroxytetradecanoyl)-N-acetylglucosamine (R04567, EC 2.3.1.129). Catalysed by UDP-N-acetylglucosamine acyltransferase: lpxA (AAHF05_04035).
(2) UDP-3-O-(3-hydroxytetradecanoyl)-N-acetylglucosamine => UDP-3-O-(3-hydroxytetradecanoyl)-D-glucosamine. UDP-3-O-(3-hydroxytetradecanoyl)-N-acetylglucosamine + H2O <=> UDP-3-O-(3-hydroxytetradecanoyl)-D-glucosamine + Acetate (R04587, EC 3.5.1.108). Catalysed by UDP-3-O-[3-hydroxymyristoyl] N-acetylglucosamine deacetylase: lpxC (AAHF05_03605).
(3) UDP-3-O-(3-hydroxytetradecanoyl)-D-glucosamine => UDP-2,3-bis(3-hydroxytetradecanoyl)glucosamine. UDP-3-O-(3-hydroxytetradecanoyl)-D-glucosamine + (3R)-3-Hydroxytetradecanoyl-[acyl-carrier protein] <=> UDP-2,3-bis(3-hydroxytetradecanoyl)glucosamine + Acyl-carrier protein (R04550, EC 2.3.1.191). Catalysed by UDP-3-O-[3-hydroxymyristoyl] glucosamine N-acyltransferase: lpxD (AAHF05_04025).
(4) UDP-2,3-bis(3-hydroxytetradecanoyl)glucosamine => Lipid X. UDP-2,3-bis(3-hydroxytetradecanoyl)glucosamine + H2O <=> UMP + Lipid X (R04549, EC 3.6.1.54). Catalysed by UDP-2,3-diacylglucosamine hydrolase: lpxH (AAHF05_05200).
(5) UDP-2,3-bis(3-hydroxytetradecanoyl)glucosamine + Lipid X => Lipid A disaccharide. UDP-2,3-bis(3-hydroxytetradecanoyl)glucosamine + Lipid X <=> UDP + Lipid A disaccharide (R04606, EC 2.4.1.182). Catalysed by lipid-A-disaccharide synthase: lpxB (AAHF05_04040).
(6) Lipid A disaccharide => 2,3,2'3'-Tetrakis(3-hydroxytetradecanoyl)-D-glucosaminyl-1,6-beta-D-glucosamine 1,4'-bisphosphate. ATP + Lipid A disaccharide <=> ADP + 2,3,2'3'-Tetrakis(3-hydroxytetradecanoyl)-D-glucosaminyl-1,6-beta-D-glucosamine 1,4'-bisphosphate (R04657, EC 2.7.1.130). Catalysed by tetraacyldisaccharide 4'-kinase: lpxK (AAHF05_07305).
(7) 2,3,2'3'-Tetrakis(3-hydroxytetradecanoyl)-D-glucosaminyl-1,6-beta-D-glucosamine 1,4'-bisphosphate => 3-Deoxy-D-manno-octulosonyl-lipid IV(A). 2,3,2'3'-Tetrakis(3-hydroxytetradecanoyl)-D-glucosaminyl-1,6-beta-D-glucosamine 1,4'-bisphosphate + CMP-3-deoxy-D-manno-octulosonate <=> 3-Deoxy-D-manno-octulosonyl-lipid IV(A) + CMP (R04658, EC 2.4.99.12). Catalysed by 3-deoxy-D-manno-octulosonic-acid transferase: waaA (AAHF05_00575).
(8) 3-Deoxy-D-manno-octulosonyl-lipid IV(A) => KDO2-lipid IVA. 3-Deoxy-D-manno-octulosonyl-lipid IV(A) + CMP-3-deoxy-D-manno-octulosonate <=> KDO2-lipid IVA + CMP (R05074, EC 2.4.99.13). Catalysed by 3-deoxy-D-manno-octulosonic-acid transferase: waaA.
(9) KDO2-lipid IVA => Lauroyl-KDO2-lipid IV(A). Dodecanoyl-[acyl-carrier protein] + KDO2-lipid IVA <=> Lauroyl-KDO2-lipid IV(A) + Acyl-carrier protein (R05146, EC 2.3.1.241). Catalysed by Kdo2-lipid IVA lauroyltransferase/acyltransferase: AAHF05_08425, AAHF05_11645.
(10) Lauroyl-KDO2-lipid IV(A) => KDO2-lipid A. Tetradecanoyl-[acp] + Lauroyl-KDO2-lipid IV(A) <=> KDO2-lipid A + Acyl-carrier protein (R05075, EC 2.3.1.243). Catalysed by lauroyl-Kdo2-lipid IVA myristoyltransferase: lpxM (AAHF05_13175).

[Further reactions]
1-Dephospho-KDO2-lipid A => 1-PEtN-KDO2-lipid A. Phosphatidylethanolamine + 1-Dephospho-KDO2-lipid A <=> Diacylglycerol + 1-PEtN-KDO2-lipid A (R12202, EC 2.7.8.43). Catalysed by lipid A ethanolaminephosphotransferase: eptA (AAHF05_09615), AAHF05_23615.
Undecaprenyl phosphate alpha-L-Ara4N + 2,3,2'3'-Tetrakis(3-hydroxytetradecanoyl)-D-glucosaminyl-1,6-beta-D-glucosamine 1,4'-bisphosphate => Lipid IIA. Undecaprenyl phosphate alpha-L-Ara4N + 2,3,2'3'-Tetrakis(3-hydroxytetradecanoyl)-D-glucosaminyl-1,6-beta-D-glucosamine 1,4'-bisphosphate <=> Lipid IIA + di-trans,poly-cis-Undecaprenyl phosphate (R09773, EC 2.4.2.43). Catalysed by 4-amino-4-deoxy-L-arabinose transferase: arnT (AAHF05_21050).
Lipid IIA => Lipid IIB. Palmitoylphosphatidylcholine + Lipid IIA <=> 2-Acyl-sn-glycero-3-phosphocholine + Lipid IIB (R12206, EC 2.3.1.251). Catalysed by lipid IVA palmitoyltransferase: pagP (AAHF05_05785), pagP (AAHF05_14020).
2,3,2'3'-Tetrakis(3-hydroxytetradecanoyl)-D-glucosaminyl-1,6-beta-D-glucosamine 1,4'-bisphosphate => Lipid IVB. Palmitoylphosphatidylcholine + 2,3,2'3'-Tetrakis(3-hydroxytetradecanoyl)-D-glucosaminyl-1,6-beta-D-glucosamine 1,4'-bisphosphate <=> 2-Acyl-sn-glycero-3-phosphocholine + Lipid IVB (R12187, EC 2.3.1.251). Catalysed by lipid IVA palmitoyltransferase: pagP.
Undecaprenyl phosphate alpha-L-Ara4N + Lipid IVB => Lipid IIB. Undecaprenyl phosphate alpha-L-Ara4N + Lipid IVB <=> Lipid IIB + di-trans,poly-cis-Undecaprenyl phosphate (R12207, EC 2.4.2.43). Catalysed by 4-amino-4-deoxy-L-arabinose transferase: arnT.
Deacyl-lipid IVA => Deacyl-lipid IVB. Palmitoylphosphatidylcholine + Deacyl-lipid IVA <=> 2-Acyl-sn-glycero-3-phosphocholine + Deacyl-lipid IVB (R12200, EC 2.3.1.251). Catalysed by lipid IVA palmitoyltransferase: pagP.
KDO2-lipid IVA => (9Z)-Hexadec-9-enoyl-KDO2-lipid IV(A). Hexadecenoyl-[acyl-carrier protein] + KDO2-lipid IVA <=> (9Z)-Hexadec-9-enoyl-KDO2-lipid IV(A) + Acyl-carrier protein (R10906, EC 2.3.1.242). Catalysed by KDO2-lipid IV(A) palmitoleoyltransferase: lpxP (AAHF05_16030).
(9Z)-Hexadec-9-enoyl-KDO2-lipid IV(A) => Palmitoleoyl-myristoyl-KDO2-lipid A. Tetradecanoyl-[acp] + (9Z)-Hexadec-9-enoyl-KDO2-lipid IV(A) <=> Palmitoleoyl-myristoyl-KDO2-lipid A + Acyl-carrier protein (R12197, EC 2.3.1.243). Catalysed by lauroyl-Kdo2-lipid IVA myristoyltransferase: lpxM.
Undecaprenyl phosphate alpha-L-Ara4N + KDO2-lipid A => alpha-Kdo-(2->4)-alpha-Kdo-(2->6)-[4-P-L-Ara4N]-lipid A. KDO2-lipid A + Undecaprenyl phosphate alpha-L-Ara4N <=> alpha-Kdo-(2->4)-alpha-Kdo-(2->6)-[4-P-L-Ara4N]-lipid A + di-trans,poly-cis-Undecaprenyl phosphate (R09781, EC 2.4.2.43). Catalysed by 4-amino-4-deoxy-L-arabinose transferase: arnT.
KDO2-lipid A => KDO2-lipid A 1-diphosphate. di-trans,poly-cis-Undecaprenyl diphosphate + KDO2-lipid A <=> di-trans,poly-cis-Undecaprenyl phosphate + KDO2-lipid A 1-diphosphate (R11186, EC 2.7.4.29). Catalysed by Kdo2-lipid A phosphotransferase: AAHF05_15000.
KDO2-lipid A => PEtN-KDO2-lipid A. Phosphatidylethanolamine + KDO2-lipid A <=> 1,2-Diacyl-sn-glycerol + PEtN-KDO2-lipid A (R11204, EC 2.7.8.42). Catalysed by KDO II ethanolaminephosphotransferase: eptB (AAHF05_01000).
KDO2-lipid A => KDO2-lipid A 1-(2-aminoethyl diphosphate). Phosphatidylethanolamine + KDO2-lipid A <=> Diacylglycerol + KDO2-lipid A 1-(2-aminoethyl diphosphate) (R11555, EC 2.7.8.43). Catalysed by lipid A ethanolaminephosphotransferase: eptA, AAHF05_23615.
KDO2-lipid A 1-(2-aminoethyl diphosphate) => KDO2-lipid A 1,4'-bis(2-aminoethyl diphosphate). Phosphatidylethanolamine + KDO2-lipid A 1-(2-aminoethyl diphosphate) <=> Diacylglycerol + KDO2-lipid A 1,4'-bis(2-aminoethyl diphosphate) (R11557, EC 2.7.8.43). Catalysed by lipid A ethanolaminephosphotransferase: eptA, AAHF05_23615.
KDO2-lipid A => C16-KDO2-lipid A. Palmitoylphosphatidylcholine + KDO2-lipid A <=> 2-Acyl-sn-glycero-3-phosphocholine + C16-KDO2-lipid A (R12211, EC 2.3.1.251). Catalysed by lipid IVA palmitoyltransferase: pagP.
Octadecanoyl-[acyl-carrier protein] + H. pylori KDO2-lipid IVA <=> Stearoyl-KDO2-lipid IVA + Acyl-carrier protein (R12193, EC 2.3.1.-). Catalysed by Kdo2-lipid IVA lauroyltransferase/acyltransferase: AAHF05_08425, AAHF05_11645.
3-Deoxy-D-manno-octulosonyl-lipid IV(A) + CMP-3-deoxy-D-manno-octulosonate <=> Di[3-deoxy-D-manno-octulosonyl]-lipid IV(A) + CMP (R06285, EC 2.4.99.13). Catalysed by 3-deoxy-D-manno-octulosonic-acid transferase: waaA.

[Other genes on the map]
rfaC (AAHF05_00600): (GenBank) lipopolysaccharide heptosyltransferase RfaC [K02841; EC 2.4.99.23]
rfaF (AAHF05_00605): (GenBank) ADP-heptose--LPS heptosyltransferase RfaF [K02843; EC 2.4.99.24]
AAHF05_00630: O-antigen ligase family protein [K02847; EC 2.4.99.26]
rfaQ (AAHF05_00595): (GenBank) putative lipopolysaccharide heptosyltransferase III [K02849; EC 2.4.99.25]

[Modules complete in this genome]
KDO2-lipid A biosynthesis, Raetz pathway, LpxL-LpxM type (M00060)
